One subsystem of AGORA2 Bifidobacterium adolescentis ERR1022320, a genome-scale metabolic model of Bifidobacterium adolescentis ERR1022320, version 2.01: 6 reactions and 3 genes.

1. N-acetylglutamate synthase, EC 2.3.1.1
   Acetyl-CoA + L-glutamate -> N-acetyl-L-glutamate(2-) + CoA + H+  (cytosol)
   Genes: ERR1022320.contigs.RAST.CDS.1239

2. N-acetyl-g-glutamyl-phosphate reductase, EC 1.2.1.38
   2-acetamido-5-oxopentanoate + NADP+ + phosphate <-> N-acetyl-L-gamma-glutamyl phosphate(3-) + H+ + NADPH  (cytosol)
   Genes: ERR1022320.contigs.RAST.CDS.1240

3. L-Glutamate 5-Semialdehyde Dehydratase (Spontaneous)
   L-Glutamate 5-semialdehyde -> 1-Pyrroline-5-carboxylate + H2O + H+  (cytosol)

4. ornithine carbamoyltransferase, EC 2.1.3.3
   Carbamoyl phosphate + Ornithine <-> L-citrulline + H+ + phosphate  (cytosol)
   Genes: ERR1022320.contigs.RAST.CDS.1236

5. Ornithine Decarboxylase, EC 4.1.1.17
   H+ + Ornithine -> CO2 + Putrescine  (cytosol)

6. Spermidine Synthase, EC 2.5.1.16
   S-Adenosylmethioninamine + Putrescine -> 5-Methylthioadenosine + H+ + Spermidine  (cytosol)

Genes: ERR1022320.contigs.RAST.CDS.1239, ERR1022320.contigs.RAST.CDS.1240, ERR1022320.contigs.RAST.CDS.1236

Subsystem: Urea cycle